# Peptidoglycan biosynthesis - Streptomyces avermitilis
KEGG pathway sma00550
Organism: Streptomyces avermitilis (Prokaryotes > Bacteria > Actinomycetota > Streptomyces)
Genes are placed on KEGG's reference pathway by orthology. The organism may not use every step.
Class: Metabolism > Glycan biosynthesis and metabolism

Peptidoglycan is a macromolecule made of long aminosugar strands cross-linked by short peptides. It forms the cell wall in bacteria surrounding the cytoplasmic membrane. The glycan strands are typically comprised of repeating N-acetylglucosamine (GlcNAc) and N-acetylmuramic acid (MurNAc) disaccharides. Each MurNAc is linked to a peptide of three to five amino acid residues. Disaccharide subunits are first assembled on the cytoplasmic side of the bacterial membrane on a polyisoprenoid anchor (lipid I and II). Polymerization of disaccharide subunits by transglycosylases and cross-linking of glycan strands by transpeptidases occur on the other side of the membrane. Bacterial cell wall biosynthesis inhibitors form a major class of antibiotics.

## Reactions
UDP-N-acetyl-alpha-D-glucosamine => UDP-N-acetyl-3-(1-carboxyvinyl)-D-glucosamine. Phosphoenolpyruvate + UDP-N-acetyl-alpha-D-glucosamine <=> UDP-N-acetyl-3-(1-carboxyvinyl)-D-glucosamine + Orthophosphate (R00660, EC 2.5.1.7). Catalysed by UDP-N-acetylglucosamine 1-carboxyvinyltransferase: murA2 (SAVERM_2260), murA1 (SAVERM_5128).
UDP-N-acetyl-3-(1-carboxyvinyl)-D-glucosamine => UDP-N-acetylmuramate. UDP-N-acetylmuramate + NAD+ <=> UDP-N-acetyl-3-(1-carboxyvinyl)-D-glucosamine + NADH + H+ (R03191, EC 1.3.1.98). Catalysed by UDP-N-acetylmuramate dehydrogenase: murB (SAVERM_4905).
UDP-N-acetylmuramate => UDP-N-acetylmuramoyl-L-alanine. ATP + UDP-N-acetylmuramate + L-Alanine <=> ADP + Orthophosphate + UDP-N-acetylmuramoyl-L-alanine (R03193, EC 6.3.2.8). Catalysed by UDP-N-acetylmuramate--alanine ligase: murC (SAVERM_2205).
UDP-N-acetylmuramoyl-L-alanine => UDP-N-acetylmuramoyl-L-alanyl-D-glutamate. ATP + UDP-N-acetylmuramoyl-L-alanine + D-Glutamate <=> ADP + Orthophosphate + UDP-N-acetylmuramoyl-L-alanyl-D-glutamate (R02783, EC 6.3.2.9). Catalysed by UDP-N-acetylmuramoylalanine--D-glutamate ligase: murD (SAVERM_6120).
UDP-N-acetylmuramoyl-L-alanyl-gamma-D-glutamyl-L-lysine + D-Alanyl-D-alanine => UDPMurNAc(oyl-L-Ala-D-gamma-Glu-L-Lys-D-Ala-D-Ala). ATP + UDP-N-acetylmuramoyl-L-alanyl-gamma-D-glutamyl-L-lysine + D-Alanyl-D-alanine <=> ADP + Orthophosphate + UDPMurNAc(oyl-L-Ala-D-gamma-Glu-L-Lys-D-Ala-D-Ala) (R04573, EC 6.3.2.10). Catalysed by UDP-N-acetylmuramoyl-tripeptide--D-alanyl-D-alanine ligase: murF (SAVERM_6118).
UDPMurNAc(oyl-L-Ala-D-gamma-Glu-L-Lys-D-Ala-D-Ala) + di-trans,poly-cis-Undecaprenyl phosphate => MurAc(oyl-L-Ala-D-gamma-Glu-L-Lys-D-Ala-D-Ala)-diphospho-undecaprenol. UDPMurNAc(oyl-L-Ala-D-gamma-Glu-L-Lys-D-Ala-D-Ala) + di-trans,poly-cis-Undecaprenyl phosphate <=> UMP + MurAc(oyl-L-Ala-D-gamma-Glu-L-Lys-D-Ala-D-Ala)-diphospho-undecaprenol (R05629, EC 2.7.8.13). Catalysed by phospho-N-acetylmuramoyl-pentapeptide-transferase: murX (SAVERM_6119).
MurAc(oyl-L-Ala-D-gamma-Glu-L-Lys-D-Ala-D-Ala)-diphospho-undecaprenol => Undecaprenyl-diphospho-N-acetylmuramoyl-(N-acetylglucosamine)-L-alanyl-gamma-D-glutamyl-L-lysyl-D-alanyl-D-alanine. MurAc(oyl-L-Ala-D-gamma-Glu-L-Lys-D-Ala-D-Ala)-diphospho-undecaprenol + UDP-N-acetyl-alpha-D-glucosamine <=> Undecaprenyl-diphospho-N-acetylmuramoyl-(N-acetylglucosamine)-L-alanyl-gamma-D-glutamyl-L-lysyl-D-alanyl-D-alanine + UDP (R05662, EC 2.4.1.227). Catalysed by UDP-N-acetylglucosamine--N-acetylmuramyl-(pentapeptide) pyrophosphoryl-undecaprenol N-acetylglucosamine transferase: murG (SAVERM_6122).
Undecaprenyl-diphospho-N-acetylmuramoyl-(N-acetylglucosamine)-L-alanyl-gamma-D-glutamyl-L-lysyl-D-alanyl-D-alanine => Undecaprenyl-diphospho-N-acetylmuramoyl-(N-acetylglucosamine)-L-alanyl-D-isoglutaminyl-L-lysyl-D-alanyl-D-alanine. ATP + Undecaprenyl-diphospho-N-acetylmuramoyl-(N-acetylglucosamine)-L-alanyl-gamma-D-glutamyl-L-lysyl-D-alanyl-D-alanine + Ammonia <=> ADP + Orthophosphate + Undecaprenyl-diphospho-N-acetylmuramoyl-(N-acetylglucosamine)-L-alanyl-D-isoglutaminyl-L-lysyl-D-alanyl-D-alanine (R05030, EC 6.3.5.13). Catalysed by lipid II isoglutaminyl synthase (glutamine-hydrolysing): cobQ2 (SAVERM_7124); lipid II isoglutaminyl synthase (glutamine-hydrolysing): SAVERM_7125.
UDP-N-acetylmuramoyl-L-alanyl-D-glutamate => UDP-N-acetylmuramoyl-L-alanyl-gamma-D-glutamyl-meso-2,6-diaminopimelate. ATP + UDP-N-acetylmuramoyl-L-alanyl-D-glutamate + meso-2,6-Diaminoheptanedioate <=> ADP + Orthophosphate + UDP-N-acetylmuramoyl-L-alanyl-gamma-D-glutamyl-meso-2,6-diaminopimelate (R02788, EC 6.3.2.13). Catalysed by UDP-N-acetylmuramoyl-L-alanyl-D-glutamate--2,6-diaminopimelate ligase: murE (SAVERM_6117).
UDP-N-acetylmuramoyl-L-alanyl-gamma-D-glutamyl-meso-2,6-diaminopimelate + D-Alanyl-D-alanine => UDP-N-acetylmuramoyl-L-alanyl-D-glutamyl-6-carboxy-L-lysyl-D-alanyl-D-alanine. ATP + UDP-N-acetylmuramoyl-L-alanyl-gamma-D-glutamyl-meso-2,6-diaminopimelate + D-Alanyl-D-alanine <=> ADP + Orthophosphate + UDP-N-acetylmuramoyl-L-alanyl-D-glutamyl-6-carboxy-L-lysyl-D-alanyl-D-alanine (R04617, EC 6.3.2.10). Catalysed by UDP-N-acetylmuramoyl-tripeptide--D-alanyl-D-alanine ligase: murF.
UDP-N-acetylmuramoyl-L-alanyl-D-glutamyl-6-carboxy-L-lysyl-D-alanyl-D-alanine + di-trans,poly-cis-Undecaprenyl phosphate => Undecaprenyl-diphospho-N-acetylmuramoyl-L-alanyl-D-glutamyl-meso-2,6-diaminopimeloyl-D-alanyl-D-alanine. UDP-N-acetylmuramoyl-L-alanyl-D-glutamyl-6-carboxy-L-lysyl-D-alanyl-D-alanine + di-trans,poly-cis-Undecaprenyl phosphate <=> UMP + Undecaprenyl-diphospho-N-acetylmuramoyl-L-alanyl-D-glutamyl-meso-2,6-diaminopimeloyl-D-alanyl-D-alanine (R05630, EC 2.7.8.13). Catalysed by phospho-N-acetylmuramoyl-pentapeptide-transferase: murX.
Undecaprenyl-diphospho-N-acetylmuramoyl-L-alanyl-D-glutamyl-meso-2,6-diaminopimeloyl-D-alanyl-D-alanine => Undecaprenyl-diphospho-N-acetylmuramoyl-(N-acetylglucosamine)-L-alanyl-D-glutamyl-meso-2,6-diaminopimeloyl-D-alanyl-D-alanine. Undecaprenyl-diphospho-N-acetylmuramoyl-L-alanyl-D-glutamyl-meso-2,6-diaminopimeloyl-D-alanyl-D-alanine + UDP-N-acetyl-alpha-D-glucosamine <=> Undecaprenyl-diphospho-N-acetylmuramoyl-(N-acetylglucosamine)-L-alanyl-D-glutamyl-meso-2,6-diaminopimeloyl-D-alanyl-D-alanine + UDP (R05032, EC 2.4.1.227). Catalysed by UDP-N-acetylglucosamine--N-acetylmuramyl-(pentapeptide) pyrophosphoryl-undecaprenol N-acetylglucosamine transferase: murG.
UDP-N-acetyl-3-(1-carboxyvinyl)-D-glucosamine => UDP-N-acetylmuramate. UDP-N-acetylmuramate + NADP+ <=> UDP-N-acetyl-3-(1-carboxyvinyl)-D-glucosamine + NADPH + H+ (R03192, EC 1.3.1.98). Catalysed by UDP-N-acetylmuramate dehydrogenase: murB.
D-Alanine <=> D-Alanyl-D-alanine. ATP + 2 D-Alanine <=> ADP + Orthophosphate + D-Alanyl-D-alanine (R01150, EC 6.3.2.4). Catalysed by D-alanine-D-alanine ligase: ddlA (SAVERM_2679).
trans,trans-Farnesyl diphosphate => di-trans,poly-cis-Undecaprenyl diphosphate. trans,trans-Farnesyl diphosphate + 8 Isopentenyl diphosphate <=> di-trans,poly-cis-Undecaprenyl diphosphate + 8 Diphosphate (R06447, EC 2.5.1.31). Catalysed by undecaprenyl diphosphate synthase: uppS2 (SAVERM_5629).
di-trans,poly-cis-Undecaprenyl diphosphate => di-trans,poly-cis-Undecaprenyl phosphate. di-trans,poly-cis-Undecaprenyl diphosphate + H2O <=> di-trans,poly-cis-Undecaprenyl phosphate + Orthophosphate (R05627, EC 3.6.1.27). Catalysed by undecaprenyl-diphosphatase: bacA1 (SAVERM_1319), bacA2 (SAVERM_7021); undecaprenyl-diphosphatase: SAVERM_4082.

## Other genes on the map
dacA (SAVERM_1311): putative D-alanyl-D-alanine carboxypeptidase [K07258; EC 3.4.16.4]
ftsW4 (SAVERM_2951): putative cell division membrane protein [K03588; EC 2.4.99.28]
pbp1 (SAVERM_2952): putative penicillin-binding protein, secreted [K05364]
pbp2 (SAVERM_3225): putative penicillin-binding protein [K05366; EC 2.4.99.28, 3.4.16.4]
dacB (SAVERM_3413): putative D-alanyl-D-alanine carboxypeptidase [K07258; EC 3.4.16.4]
dacC (SAVERM_3781): putative D-alanyl-D-alanine carboxypeptidase [K07258; EC 3.4.16.4]
pbp6 (SAVERM_4339): putative penicillin-binding protein, secreted [K05364]
ftsW3 (SAVERM_4340): putative cell division membrane protein [K03588; EC 2.4.99.28]
dacD (SAVERM_4379): putative D-alanyl-D-alanine carboxypeptidase [K07258; EC 3.4.16.4]
dacE (SAVERM_4662): putative D-alanyl-D-alanine carboxypeptidase [K07259; EC 3.4.16.4, 3.4.21.-]
pbp10 (SAVERM_5458): putative penicillin-binding protein [K05515; EC 3.4.16.4]
dacF (SAVERM_5913): putative D-alanyl-D-alanine carboxypeptidase [K07258; EC 3.4.16.4]
ftsI (SAVERM_6116): putative cell division protein FtsI/penicillin-binding protein [K03587; EC 3.4.16.4]
ftsW1 (SAVERM_6121): putative cell division membrane protein FtsW [K03588; EC 2.4.99.28]
pbp11 (SAVERM_6387): putative penicillin-binding protein, secreted [K05364]

## Compounds on the reference map, across all species
UDP-N-acetyl-alpha-D-glucosamine; D-Alanine; trans,trans-Farnesyl diphosphate; UDP-N-acetylmuramoyl-L-alanyl-D-glutamate; D-Alanyl-D-alanine; UDP-N-acetylmuramate; UDP-N-acetylmuramoyl-L-alanine; di-trans,poly-cis-Undecaprenyl diphosphate; UDP-N-acetyl-3-(1-carboxyvinyl)-D-glucosamine; UDPMurNAc(oyl-L-Ala-D-gamma-Glu-L-Lys-D-Ala-D-Ala); MurAc(oyl-L-Ala-D-gamma-Glu-L-Lys-D-Ala-D-Ala)-diphospho-undecaprenol; UDP-N-acetylmuramoyl-L-alanyl-gamma-D-glutamyl-meso-2,6-diaminopimelate; UDP-N-acetylmuramoyl-L-alanyl-D-glutamyl-6-carboxy-L-lysyl-D-alanyl-D-alanine; UDP-N-acetylmuramoyl-L-alanyl-gamma-D-glutamyl-L-lysine; Undecaprenyl-diphospho-N-acetylmuramoyl-(N-acetylglucosamine)-L-alanyl-gamma-D-glutamyl-L-lysyl-D-alanyl-D-alanine; Undecaprenyl-diphospho-N-acetylmuramoyl-(N-acetylglucosamine)-L-alanyl-D-isoglutaminyl-L-lysyl-D-alanyl-D-alanine; Undecaprenyl-diphospho-N-acetylmuramoyl-(N-acetylglucosamine)-L-alanyl-D-isoglutaminyl-L-lysyl-(glycyl)5-D-alanyl-D-alanine; Crosslinked peptidoglycan; Undecaprenyl-diphospho-N-acetylmuramoyl-L-alanyl-D-glutamyl-meso-2,6-diaminopimeloyl-D-alanyl-D-alanine; Undecaprenyl-diphospho-N-acetylmuramoyl-(N-acetylglucosamine)-L-alanyl-D-glutamyl-meso-2,6-diaminopimeloyl-D-alanyl-D-alanine; Undecaprenyl-diphospho-N-acetylmuramoyl-(N-acetylglucosamine)-L-alanyl-D-isoglutaminyl-L-lysyl-(glycyl)-D-alanyl-D-alanine; Undecaprenyl-diphospho-N-acetylmuramoyl-(N-acetylglucosamine)-L-alanyl-D-isoglutaminyl-L-lysyl-(glycyl)3-D-alanyl-D-alanine; Undecaprenyl-diphospho-N-acetylmuramoyl-(N-acetylglucosamine)-L-alanyl-gamma-D-glutamyl-L-lysyl-(L-alanyl-L-alanyl)-D-alanyl-D-alanine; Undecaprenyl-diphospho-N-acetylmuramoyl-(N-acetylglucosamine)-L-alanyl-gamma-D-glutamyl-L-lysyl-(L-alanyl)-D-alanyl-D-alanine; di-trans,poly-cis-Undecaprenyl phosphate; di-trans,poly-cis-Undecaprenol; UDP-N-acetyl-alpha-D-muramoyl-L-alanyl-L-glutamate

## Related pathways
D-Amino acid metabolism; Amino sugar and nucleotide sugar metabolism; Terpenoid backbone biosynthesis
